Protein lipoylation via endogenous pathway in Nocardia donostiensis

Class: Protein modification. Proteins placed by automatic annotation (unreviewed entries).

Sub-pathway: protein N(6)-(lipoyl)lysine from octanoyl-[acyl-carrier-protein]
Step 1 of 2: lipoyl(octanoyl) transferase (EC 2.3.1.181). Genes: lipB (B0T46_11890, A0A1W0B5J2)
  octanoyl-[ACP] + L-lysyl-[protein] = N(6)-octanoyl-L-lysyl-[protein] + holo-[ACP] + H(+) [RHEA:17665]
Step 2 of 2: lipoyl synthase (EC 2.8.1.8). Genes: lipA (B0T46_11885, A0A1V2TGS8)
  [[Fe-S] cluster scaffold protein carrying a second [4Fe-4S](2+) cluster] + N(6)-octanoyl-L-lysyl-[protein] + 2 oxidized [2Fe-2S]-[ferredoxin] + 2 S-adenosyl-L-methionine + 4 H(+) = [[Fe-S] cluster scaffold protein] + N(6)-[(R)-dihydrolipoyl]-L-lysyl-[protein] + 4 Fe(3+) + 2 hydrogen sulfide + 2 5'-deoxyadenosine + 2 L-methionine + 2 reduced [2Fe-2S]-[ferredoxin] [RHEA:16585]
